Efferocytosis - Pseudomonas luteola
KEGG pathway plul04148
Organism: Pseudomonas luteola (Prokaryotes > Bacteria > other Gammaproteobacteria > Pseudomonas)
Projected from a reference pathway through KEGG orthologs, so not all of it need apply to this organism.
Class: Cellular Processes > Transport and catabolism

Genes:
* FOB45_20860: type III PLP-dependent enzyme [K01581; EC 4.1.1.17]
* petA (FOB45_20435): ubiquinol-cytochrome c reductase iron-sulfur subunit [K00411; EC 7.1.1.8]
